One subsystem of EMBL GEMs Aestuariivita atlantica 22II S11 z3, a genome-scale metabolic model of Aestuariivita atlantica 22II S11 z3: 73 reactions and 5 genes.
The model file names no subsystems; reactions are grouped by the subsystem or pathway that their identifiers have in BiGG, VMH, KEGG or MetaCyc, so a group may be only a fragment of its pathway.

- 2',3'-Cyclic AMP [extracellular space] ⇌ 2',3'-Cyclic AMP [periplasm]. 23cAMP transport via diffusion (extracellular to periplasm), no gene assigned.
- 2',3'-Cyclic CMP [extracellular space] ⇌ 2',3'-Cyclic CMP [periplasm]. 23cCMP transport via diffusion (extracellular to periplasm), no gene assigned.
- 2',3'-Cyclic GMP [extracellular space] ⇌ 2',3'-Cyclic GMP [periplasm]. 23cGMP transport via diffusion (extracellular to periplasm), no gene assigned.
- 2',3'-Cyclic UMP [extracellular space] ⇌ 2',3'-Cyclic UMP [periplasm]. 23cUMP transport via diffusion (extracellular to periplasm), no gene assigned.
- L-alanine-D-glutamate-meso-2,6-diaminoheptanedioate [extracellular space] ⇌ L-alanine-D-glutamate-meso-2,6-diaminoheptanedioate [periplasm]. LalaDgluMdap (tripeptide) transport via diffusion (extracellular to periplasm), no gene assigned.
- L-alanine-D-glutamate-meso-2,6-diaminoheptanedioate-D-alanine [extracellular space] ⇌ L-alanine-D-glutamate-meso-2,6-diaminoheptanedioate-D-alanine [periplasm]. LalaDgluMdapDala (pentapeptide) transport via diffusion (extracellular to periplasm), no gene assigned.
- Acetate [extracellular space] ⇌ Acetate [periplasm]. Acetate transport via diffusion (extracellular to periplasm), encoded by WP_050529647.1 or WP_082176217.1.
- Agmatine [extracellular space] ⇌ Agmatine [periplasm]. Agmatine transport via diffusion (extracellular to periplasm), no gene assigned.
- N-Acetyl-D-glucosamine(anhydrous)N-Acetylmuramic acid [extracellular space] ⇌ N-Acetyl-D-glucosamine(anhydrous)N-Acetylmuramic acid [periplasm]. GlcNAc-anhMurNAc transport via diffusion (extracellular to periplasm), no gene assigned.
- L-Aspartate [extracellular space] ⇌ L-Aspartate [periplasm]. L-aspartate transport via diffusion (extracellular to periplasm), no gene assigned.
- Butanesulfonate [extracellular space] ⇌ Butanesulfonate [periplasm]. Butanesulfonate transport via diffusion (extracellular to periplasm), encoded by WP_050529647.1 or WP_082176217.1.
- Butyrate (n-C4:0) [extracellular space] ⇌ Butyrate (n-C4:0) [periplasm]. Butyrate transport via diffusion (extracellular to periplasm), encoded by WP_050529647.1 or WP_082176217.1.
- Calcium [extracellular space] ⇌ Calcium [periplasm]. Calcium (Ca+2) transport via diffusion (extracellular to periplasm) (EC 3.6.3.8), encoded by WP_050529647.1 or WP_082176217.1.
- Cadmium [extracellular space] ⇌ Cadmium [periplasm]. Cadmium (Cd+2) transport via diffusion (extracellular to periplasm), encoded by WP_050529647.1 or WP_082176217.1.
- Cys-Gly [extracellular space] ⇌ Cys-Gly [periplasm]. L-Cysteinylglycine transport via diffusion (extracellular to periplasm), no gene assigned.
- Choline [extracellular space] ⇌ Choline [periplasm]. Choline transport via diffusion (extracellular to periplasm), no gene assigned.
- Chloride [extracellular space] ⇌ Chloride [periplasm]. Chloride (Cl-1) transport via diffusion (extracellular to periplasm), encoded by WP_050529647.1 or WP_082176217.1.
- CO2 [extracellular space] ⇌ CO2 [periplasm]. CO2 transport via diffusion (extracellular to periplasm), encoded by WP_050529647.1 or WP_082176217.1.
- Co2+ [extracellular space] ⇌ Co2+ [periplasm]. Cobalt (Co+2) transport via diffusion (extracellular to periplasm), encoded by WP_050529647.1 or WP_082176217.1.
- Cu2+ [extracellular space] ⇌ Cu2+ [periplasm]. Copper (Cu+2) transport via diffusion (extracellular to periplasm), encoded by WP_050529647.1 or WP_082176217.1.
- Cu+ [extracellular space] ⇌ Cu+ [periplasm]. Copper (Cu+1) transport via diffusion (extracellular to periplasm), encoded by WP_050529647.1 or WP_082176217.1.
- Cytidine [extracellular space] ⇌ Cytidine [periplasm]. Cytidine transport via diffusion (extracellular to periplasm), no gene assigned.
- D Arabinose [extracellular space] ⇌ D Arabinose [periplasm]. D-arabinose transport via diffusion (extracellular to periplasm), encoded by WP_050531232.1.
- Decanoate (n-C10:0) [extracellular space] ⇌ Decanoate (n-C10:0) [periplasm]. Decanoate transport via diffusion (extracellular to periplasm), no gene assigned.
- Ethanesulfonate [extracellular space] ⇌ Ethanesulfonate [periplasm]. Ethanesulfonate transport via diffusion (extracellular to periplasm), encoded by WP_050529647.1 or WP_082176217.1.
- Ethanol [extracellular space] ⇌ Ethanol [periplasm]. Ethanol transport via diffusion (extracellular to periplasm), encoded by WP_050529647.1 or WP_082176217.1.
- Fe2+ [extracellular space] ⇌ Fe2+ [periplasm]. Iron (II) transport via diffusion (extracellular to periplasm), encoded by WP_050529647.1 or WP_082176217.1.
- Fe3+ [extracellular space] ⇌ Fe3+ [periplasm]. Iron (III) transport via diffusion (extracellular to periplasm), encoded by WP_050529647.1 or WP_082176217.1.
- Formate [extracellular space] ⇌ Formate [periplasm]. Formate transport via diffusion (extracellular to periplasm), encoded by WP_050529647.1 or WP_082176217.1.
- Sn-Glycero-3-phosphocholine [extracellular space] ⇌ Sn-Glycero-3-phosphocholine [periplasm]. Glycero-3-phosphocholine transport via diffusion (extracellular to periplasm), no gene assigned.
- Sn-Glycero-3-phospho-1-inositol [extracellular space] ⇌ Sn-Glycero-3-phospho-1-inositol [periplasm]. Glycero-3-phospho-1-inositol transport via diffusion (extracellular to periplasm), no gene assigned.
- Glycerophosphoserine [extracellular space] ⇌ Glycerophosphoserine [periplasm]. Glycerophosphserine transport via diffusion (extracellular to periplasm), no gene assigned.
- D-Galacturonate [extracellular space] ⇌ D-Galacturonate [periplasm]. D-galacturonate transport via diffusion (extracellular to periplasm), encoded by WP_050529647.1 or WP_082176217.1.
- D-Glucose [extracellular space] ⇌ D-Glucose [periplasm]. Glucose transport via diffusion (extracellular to periplasm), no gene assigned.
- D-Glucuronate [extracellular space] ⇌ D-Glucuronate [periplasm]. D-glucuronat transport via diffusion (extracellular to periplasm), encoded by WP_050529647.1 or WP_082176217.1.
- Glycerol 2-phosphate [extracellular space] ⇌ Glycerol 2-phosphate [periplasm]. Glycerol-2-phosphate transport via diffusion (extracellular to periplasm), no gene assigned.
- Glycerol [extracellular space] ⇌ Glycerol [periplasm]. Glycerol transport via diffusion (extracellular to periplasm), encoded by WP_050529647.1 or WP_082176217.1.
- Glycine [extracellular space] ⇌ Glycine [periplasm]. Glycine transport via diffusion (extracellular to periplasm), no gene assigned.
- Guanosine [extracellular space] ⇌ Guanosine [periplasm]. Guanosine transport via diffusion (extracellular to periplasm), no gene assigned.
- H2O [extracellular space] ⇌ H2O [periplasm]. H2O transport via diffusion (extracellular to periplasm), encoded by WP_050529647.1 or WP_050530038.1 or WP_050530844.1 or WP_082176217.1 (can also be spontaneous).
- H2 [extracellular space] ⇌ H2 [periplasm]. Hydrogen transport via diffusion (extracellular to periplasm), encoded by WP_050529647.1 or WP_082176217.1.
- 3-hydroxycinnamic acid [extracellular space] ⇌ 3-hydroxycinnamic acid [periplasm]. 3-hydroxycinnamic acid transport via diffusion (extracellular to periplasm), no gene assigned.
- H+ [extracellular space] ⇌ H+ [periplasm]. Proton transport via diffusion (extracellular to periplasm), encoded by WP_050529647.1 or WP_082176217.1.
- Hypoxanthine [extracellular space] ⇌ Hypoxanthine [periplasm]. Hypoxanthine transport via diffusion (extracellular to periplasm), encoded by WP_050529647.1 or WP_082176217.1.
- L-Isoleucine [extracellular space] ⇌ L-Isoleucine [periplasm]. L-isoleucine transport via diffusion (extracellular to periplasm), encoded by WP_050529647.1 or WP_082176217.1.
- Indole [extracellular space] ⇌ Indole [periplasm]. Indole transport via diffusion (extracellular to periplasm), no gene assigned.
- Isethionic acid [extracellular space] ⇌ Isethionic acid [periplasm]. Isethionate transport via diffusion (extracellular to periplasm), encoded by WP_050529647.1 or WP_082176217.1.
- Potassium [extracellular space] ⇌ Potassium [periplasm]. Potassium transport via diffusion (extracellular to periplasm), encoded by WP_050529647.1 or WP_082176217.1.
- L-Leucine [extracellular space] ⇌ L-Leucine [periplasm]. L-leucine transport via diffusion (extracellular to periplasm), encoded by WP_050529647.1 or WP_082176217.1.
- L-Lysine [extracellular space] ⇌ L-Lysine [periplasm]. L-lysine transport via diffusion (extracellular to periplasm), encoded by WP_050529647.1 or WP_082176217.1.
- Methanol [extracellular space] ⇌ Methanol [periplasm]. Methanol transport via diffusion (extracellular to periplasm), encoded by WP_050529647.1 or WP_082176217.1.
- L-Methionine [extracellular space] ⇌ L-Methionine [periplasm]. L-methionine transport via diffusion (extracellular to periplasm), no gene assigned.
- Magnesium [extracellular space] ⇌ Magnesium [periplasm]. Magnesium (Mg+2) transport via diffusion (extracellular to periplasm), encoded by WP_050529647.1 or WP_082176217.1.
- Mn2+ [extracellular space] ⇌ Mn2+ [periplasm]. Manganese (Mn+2) transport via diffusion (extracellular to periplasm), encoded by WP_050529647.1 or WP_082176217.1.
- Molybdate [extracellular space] ⇌ Molybdate [periplasm]. Molybdate transport via diffusion (extracellular to periplasm), encoded by WP_050529647.1 or WP_082176217.1.
- Methanesulfonate [extracellular space] ⇌ Methanesulfonate [periplasm]. Methanesulfonate transport via diffusion (extracellular to periplasm), encoded by WP_050529647.1 or WP_082176217.1.
- Sodium [extracellular space] ⇌ Sodium [periplasm]. Sodium transport via diffusion (extracellular to periplasm), encoded by WP_050529647.1 or WP_082176217.1.
- Ammonium [extracellular space] ⇌ Ammonium [periplasm]. Ammonia transport via diffusion (extracellular to periplasm), encoded by WP_050529647.1 or WP_082176217.1 (can also be spontaneous).
- Nitrite [extracellular space] ⇌ Nitrite [periplasm]. Nitrite transport via diffusion (extracellular to periplasm), encoded by WP_050529647.1 or WP_082176217.1.
- Nitrate [extracellular space] ⇌ Nitrate [periplasm]. Nitrate transport via diffusion (extracellular to periplasm), encoded by WP_050529647.1 or WP_082176217.1.
- Octanoate (n-C8:0) [extracellular space] ⇌ Octanoate (n-C8:0) [periplasm]. Octanoate transport via diffusion (extracellular to periplasm), no gene assigned.
- Phosphate [extracellular space] ⇌ Phosphate [periplasm]. Phosphate transport via diffusion (extracellular to periplasm), encoded by WP_050529647.1 or WP_082176217.1.
- Propionate (n-C3:0) [extracellular space] ⇌ Propionate (n-C3:0) [periplasm]. Propionate transport via diffusion, encoded by WP_050529647.1 or WP_082176217.1.
- L-Prolinylglycine [extracellular space] ⇌ L-Prolinylglycine [periplasm]. L-Prolinylglycine transport via diffusion (extracellular to periplasm), no gene assigned.
- Pyruvate [extracellular space] ⇌ Pyruvate [periplasm]. Pyruvate transport via diffusion (extracellular to periplasm), encoded by WP_050529647.1 or WP_082176217.1.
- D-Ribose [extracellular space] ⇌ D-Ribose [periplasm]. Ribose transport via diffusion (extracellular to periplasm), no gene assigned.
- Sulfate [extracellular space] ⇌ Sulfate [periplasm]. Sulfate transport via diffusion (extracellular to periplasm), encoded by WP_050529647.1 or WP_082176217.1.
- Spermidine [extracellular space] ⇌ Spermidine [periplasm]. Spermidine transport via diffusion (extracellular to periplasm), no gene assigned.
- Sucrose [extracellular space] ⇌ Sucrose [periplasm]. Sucrose transport transport via diffusion (extracellular to periplasm), no gene assigned.
- Sulfoacetate [extracellular space] ⇌ Sulfoacetate [periplasm]. Sulfoaceate transport via diffusion (extracellular to periplasm), encoded by WP_050529647.1 or WP_082176217.1.
- Taurine [extracellular space] ⇌ Taurine [periplasm]. Taurine transport via diffusion (extracellular to periplasm), encoded by WP_050529647.1 or WP_082176217.1.
- L-Valine [extracellular space] ⇌ L-Valine [periplasm]. L-valine transport via diffusion (extracellular to periplasm), encoded by WP_050529647.1 or WP_082176217.1.
- Zinc [extracellular space] ⇌ Zinc [periplasm]. Zinc (Zn+2) transport via diffusion (extracellular to periplasm), encoded by WP_050529647.1 or WP_082176217.1.

Subsystem: Transport, Outer Membrane Porin